Auxin transport

Organism: Cannabis sativa subsp. indica
Source: Plant Reactome R-CSK-8868860; GO: auxin transport (GO:0060918)

Inferred computationally, by protein orthology, from the curated rice pathway; names of forms and residue numbers follow that pathway's proteins.

Parent pathway: Hormone signaling, transport, and metabolism
Sub-pathways:
- Polar auxin transport

Genes (sub-pathways included) (8): PK08466.1, PK10224.1, PK10365.1, PK14766.1, PK17530.1, PK24734.1, PK27290.1, PK27347.1